Organism: Vandammella animalimorsus. Proteins placed by automatic annotation (unreviewed entries).

Sub-pathway: L-homocysteine from S-adenosyl-L-homocysteine
Step 1 of 1: adenosylhomocysteinase (EC 3.13.2.1). Genes: ahcY (CK625_01875, A0A2A2AKV5)
  S-adenosyl-L-homocysteine + H2O = L-homocysteine + adenosine [RHEA:21708]

Pathway: L-homocysteine biosynthesis (amino-acid biosynthesis) in Vandammella animalimorsus.
